Organism: Vibrio aerogenes CECT 7868. Proteins placed by automatic annotation (unreviewed entries).

Sub-pathway: thiamine phosphate from 4-amino-2-methyl-5-diphosphomethylpyrimidine and 4-methyl-5-(2-phosphoethyl)-thiazole
Step 1 of 1: thiamine phosphate synthase (EC 2.5.1.3). Genes: thiE (VA7868_02791, A0A1M5ZIS6)
  4-methyl-5-(2-phosphooxyethyl)-thiazole + 4-amino-2-methyl-5-(diphosphooxymethyl)pyrimidine + H(+) = thiamine phosphate + diphosphate [RHEA:22328]
  2-(2-carboxy-4-methylthiazol-5-yl)ethyl phosphate + 4-amino-2-methyl-5-(diphosphooxymethyl)pyrimidine + 2 H(+) = thiamine phosphate + CO2 + diphosphate [RHEA:47848]
  2-[(2R,5Z)-2-carboxy-4-methylthiazol-5(2H)-ylidene]ethyl phosphate + 4-amino-2-methyl-5-(diphosphooxymethyl)pyrimidine + 2 H(+) = thiamine phosphate + CO2 + diphosphate [RHEA:47844]

Sub-pathway: thiamine diphosphate from thiamine phosphate
Step 1 of 1: thiamine-phosphate kinase (EC 2.7.4.16). Genes: thiL (VA7868_00739, A0A1M5WI43)
  thiamine phosphate + ATP = thiamine diphosphate + ADP [RHEA:15913]

Not placed at a step:
Member: tRNA uracil 4-sulfurtransferase (EC 2.8.1.4). Genes: thiI (VA7868_02198, A0A1M5Z1U5)
  [ThiI sulfur-carrier protein]-S-sulfanyl-L-cysteine + a uridine in tRNA + 2 reduced [2Fe-2S]-[ferredoxin] + ATP + H(+) = [ThiI sulfur-carrier protein]-L-cysteine + a 4-thiouridine in tRNA + 2 oxidized [2Fe-2S]-[ferredoxin] + AMP + diphosphate [RHEA:24176]
  [ThiS sulfur-carrier protein]-C-terminal Gly-Gly-AMP + S-sulfanyl-L-cysteinyl-[cysteine desulfurase] + AH2 = [ThiS sulfur-carrier protein]-C-terminal-Gly-aminoethanethioate + L-cysteinyl-[cysteine desulfurase] + A + AMP + 2 H(+) [RHEA:43340]
Member: phosphomethylpyrimidine synthase (EC 4.1.99.17). Genes: thiC (VA7868_02790, A0A1M5ZIF7)
  5-amino-1-(5-phospho-beta-D-ribosyl)imidazole + S-adenosyl-L-methionine = 4-amino-2-methyl-5-(phosphooxymethyl)pyrimidine + CO + 5'-deoxyadenosine + formate + L-methionine + 3 H(+) [RHEA:24840]
Member: thiazole synthase (EC 2.8.1.10). Genes: thiG (VA7868_02794, A0A1M5ZIT4)
  [ThiS sulfur-carrier protein]-C-terminal-Gly-aminoethanethioate + 2-iminoacetate + 1-deoxy-D-xylulose 5-phosphate = [ThiS sulfur-carrier protein]-C-terminal Gly-Gly + 2-[(2R,5Z)-2-carboxy-4-methylthiazol-5(2H)-ylidene]ethyl phosphate + 2 H2O + H(+) [RHEA:26297]
Other members. Genes: thiD (VA7868_01077, A0A1M5XC71)

Pathway: thiamine diphosphate biosynthesis (cofactor biosynthesis) in Vibrio aerogenes CECT 7868.
